A KEGG organism pathway
Organism: Qipengyuania algicola (Prokaryotes > Bacteria > Alphaproteobacteria > Qipengyuania)
The steps and any description are KEGG's general ones. This genome's genes are matched to them by orthology.
Only part of this genome's gene assignments is listed here.

Reactions:
UDP-alpha-D-galactose <=> UDP-glucose. UDP-glucose <=> UDP-alpha-D-galactose (R00291, EC 5.1.3.2). Catalysed by UDP-glucose 4-epimerase: galE (ACFCW2_07715).

This pathway is Galactose metabolism - Qipengyuania algicola.
KEGG pathway qid00052
Class: Metabolism > Carbohydrate metabolism
